Nitrogen metabolism in Bacillus plakortidis DSM 19153
Subsystem of EMBL GEMs Bacillus plakortidis DSM 19153, a genome-scale metabolic model of Bacillus plakortidis DSM 19153. It holds 5 reactions and 2 genes.
The model file names no subsystems; reactions are grouped by the subsystem or pathway that their identifiers have in BiGG, VMH, KEGG or MetaCyc, so a group may be only a fragment of its pathway.

1. Allantoinase (ALLTN), EC 3.5.2.5
   Allantoin + H2O -> Allantoate + H+  (cytosol)
   Genes: WP_055735873.1

2. Nitrate reductase (Menaquinol-8) (periplasm) (NO3R2bpp), EC 1.7.99.4
   Menaquinol 8 [cytosol] + Nitrate [periplasm] -> Menaquinone 8 [cytosol] + H2O [periplasm] + Nitrite [periplasm]

3. Nitrite Reductase (Ubiquinole-8, periplasm) (NTRIR3pp)
   3 Ubiquinol-8 [cytosol] + 2 H+ [periplasm] + Nitrite [periplasm] -> 3 Ubiquinone-8 [cytosol] + 2 H2O [periplasm] + Ammonium [periplasm]

4. Nitrite Reductase (Menaquinole-8, periplasm) (NTRIR4pp)
   3 Menaquinol 8 [cytosol] + 2 H+ [periplasm] + Nitrite [periplasm] -> 3 Menaquinone 8 [cytosol] + 2 H2O [periplasm] + Ammonium [periplasm]

5. Ureidoglycolate hydrolase (UGLYCH), EC 3.5.3.19
   2 H+ + H2O + (-)-Ureidoglycolate -> CO2 + Glyoxylate + 2 Ammonium  (cytosol)
   Genes: WP_055735876.1